Squalene and cholesterol synthesis in Pediococcus acidilactici ERR2221294
Subsystem of AGORA2 Pediococcus acidilactici ERR2221294, a genome-scale metabolic model of Pediococcus acidilactici ERR2221294, version 2.01. It holds 5 reactions and 5 genes.
Reactions are grouped by the subsystem they have in other AGORA2 strains.

reaction | equation | compartment | EC | gene rule | PMID
Hydroxymethylglutaryl CoA synthase | CoA + H+ + Hydroxymethylglutaryl-CoA <=> Acetoacetyl-CoA + Acetyl-CoA + H2O | cytoplasm | 2.3.3.10 | ERR2221294.contigs.RAST.CDS.1705 | -
Mevalonate Kinase (ATP) Cytosol | ATP + (R)-mevalonate => (R)-5-phosphonatomevalonate(3-) + ADP + H+ | cytoplasm | - | ERR2221294.contigs.RAST.CDS.1647 | -
Phosphomevalonate Kinase, Cytosol | (R)-5-phosphonatomevalonate(3-) + ATP => (R)-5-Diphosphomevalonate + ADP | cytoplasm | - | ERR2221294.contigs.RAST.CDS.1649 | -
Diphosphomevalonate Decarboxylase, Cytosol | (R)-5-Diphosphomevalonate + ATP => ADP + CO2 + Isopentenyl diphosphate + phosphate | cytoplasm | - | ERR2221294.contigs.RAST.CDS.1648 | -
Isopentenyl-Diphosphate D-Isomerase | Isopentenyl diphosphate <=> Dimethylallyl diphosphate | cytoplasm | 5.3.3.2 | ERR2221294.contigs.RAST.CDS.1650 | -

Genes: ERR2221294.contigs.RAST.CDS.1648, ERR2221294.contigs.RAST.CDS.1705, ERR2221294.contigs.RAST.CDS.1650, ERR2221294.contigs.RAST.CDS.1647, ERR2221294.contigs.RAST.CDS.1649